DNA replication in Theropithecus gelada

Class: Genetic information processing. Proteins placed by automatic annotation (unreviewed entries).

Member: ribonucleoside-diphosphate reductase (EC 1.17.4.1). Genes: RRM1 (A0A8D2G2Y3)
  a 2'-deoxyribonucleoside 5'-diphosphate + [thioredoxin]-disulfide + H2O = a ribonucleoside 5'-diphosphate + [thioredoxin]-dithiol [RHEA:23252]
